Organism: Selaginella moellendorffii
Source: MapMan bin assignment (PLAZA 5.0)

Calcium cation-transporting (5):
SMO118G0553, SMO268G0052, SMO358G0324, SMO361G0554, SMO364G0830

Calcium cation-transporting (5):
SMO146G0180, SMO361G0673, SMO364G0934, SMO228G0050, SMO364G0830

MapMan bin: Solute transport > primary active transport > P-type ATPase superfamily > P2 family
Identifier: 24.1.2.2
Parent bin: Solute transport > primary active transport > P-type ATPase superfamily
Child terms with annotated genes: Solute transport > primary active transport > P-type ATPase superfamily > P2 family > P2A-type calcium cation-transporting ATPase (ECA) (5); Solute transport > primary active transport > P-type ATPase superfamily > P2 family > P2B-type calcium cation-transporting ATPase (ACA) (5)
